One subsystem of Gut microbiome atlas model msp_1209, a genome-scale metabolic model of unclassified Alistipes (metagenomic species pangenome msp_1209): 3 reactions.
The model file names no subsystems; reactions are grouped by the subsystem or pathway that their identifiers have in BiGG, VMH, KEGG or MetaCyc, so a group may be only a fragment of its pathway.

1. 3'-Phospho-5'-adenylyl sulfate 3'(2')-phosphohydrolase, EC 3.1.3.7
   H2O + 3-phosphoadenylylsulfate → Phosphate + H+ + APS  (cytosol)

2. Sulfur:oxygen oxidoreductase, EC 1.13.11.18
   H2O + O2 + S → H+ + Sulfite  (cytosol)

3. Sulfite:oxygen oxidoreductase, EC 1.8.3.1
   H2O + O2 + Sulfite → H2O2 + Sulfate + H+  (cytosol)

Subsystem: Sulfur metabolism